Glycogen biosynthesis in Mycobacterium hiberniae

Class: Glycan biosynthesis. Proteins placed by automatic annotation (unreviewed entries).

Member: glucose-1-phosphate adenylyltransferase (EC 2.7.7.27). Genes: glgC (MHIB_07030, A0A7I7WZG0)
  alpha-D-glucose 1-phosphate + ATP + H(+) = ADP-alpha-D-glucose + diphosphate [RHEA:12120]
Member: maltokinase (EC 2.7.1.175). Genes: mak (MHIB_31260, A0A7I7X8Q2)
  D-maltose + ATP = alpha-maltose 1-phosphate + ADP + H(+) [RHEA:31915]
Other members. Genes: glgB_1 (MHIB_08190, A0A7I7X0M4), glgB_2 (MHIB_31270, A0A7I7X4G2)
